Pathway: Sphingolipid metabolism - Kordia antarctica
KEGG pathway kan00600
Organism: Kordia antarctica (Prokaryotes > Bacteria > Bacteroidota > Kordia)
Derived from the reference map by orthology, which does not show that the pathway is active here.
Class: Metabolism > Lipid metabolism

Reactions
  3-Dehydrosphinganine => Sphinganine. Sphinganine + NADP+ <=> 3-Dehydrosphinganine + NADPH + H+ (R02978, EC 1.1.1.102). Catalysed by 3-dehydrosphinganine reductase: cpnA (IMCC3317_01860).
  Glucosylceramide => N-Acylsphingosine. Glucosylceramide + H2O <=> D-Glucose + N-Acylsphingosine (R01498, EC 3.2.1.45). Catalysed by glucosylceramidase: IMCC3317_06670.
  Lactosylceramide => Glucosylceramide. Lactosylceramide + H2O <=> Glucosylceramide + D-Galactose (R03355, EC 3.2.1.23). Catalysed by beta-galactosidase: lacZ (IMCC3317_46710).
  Gangliotriaosylceramide-II3 sulfate => Lactosylceramide sulfate. Gangliotriaosylceramide-II3 sulfate + H2O <=> Lactosylceramide sulfate + N-Acetyl-D-galactosamine (R12963, EC 3.2.1.52). Catalysed by hexosaminidase: exo_I (IMCC3317_01160).
  Globoside => alpha-D-Galactosyl-(1->4)-beta-D-galactosyl-(1->4)-beta-D-glucosyl-(1<->1)-ceramide. alpha-D-Galactosyl-(1->4)-beta-D-galactosyl-(1->4)-beta-D-glucosyl-(1<->1)-ceramide + N-Acetyl-D-galactosamine <=> Globoside + H2O (R04184, EC 3.2.1.52). Catalysed by hexosaminidase: exo_I.
  N-Acetyl-D-galactosaminyl-(N-acetylneuraminyl)-D-galactosyl-D-glucosylceramide => GM3. N-Acetyl-D-galactosaminyl-(N-acetylneuraminyl)-D-galactosyl-D-glucosylceramide + H2O <=> GM3 + N-Acetyl-D-galactosamine (R04586, EC 3.2.1.52). Catalysed by hexosaminidase: exo_I.
  GA2 => Lactosylceramide. GA2 + H2O <=> Lactosylceramide + N-Acetyl-D-galactosamine (R03492, EC 3.2.1.52). Catalysed by hexosaminidase: exo_I.
  D-Glucosylsphingosine => Sphingosine. D-Glucosylsphingosine + H2O <=> D-Glucose + Sphingosine (R13178, EC 3.2.1.45). Catalysed by glucosylceramidase: IMCC3317_06670.
